Organism: Glycocaulis alkaliphilus. Proteins placed by automatic annotation (unreviewed entries).

Member: ribonucleoside-diphosphate reductase (EC 1.17.4.1). Genes: X907_0341 (A0A3T0E6G4), X907_0493 (A0A3T0E6L9), X907_0531 (A0A3T0E7G2)
  a 2'-deoxyribonucleoside 5'-diphosphate + [thioredoxin]-disulfide + H2O = a ribonucleoside 5'-diphosphate + [thioredoxin]-dithiol [RHEA:23252]

Pathway: DNA replication (genetic information processing) in Glycocaulis alkaliphilus.
